pyrimidine deoxyribonucleotide phosphorylation

Organism: Zea mays Oh43
Source: MaizeGDB_E2P2_Oh43 E2P2 pathway table (computationally predicted pathway/genome database)

Identifier: PWY-7197
Pathway class: Metabolic Clusters; Pyrimidine Nucleotide Salvage
Evidence in the reference record: experimental

Summary (from the reference record of this pathway):
General Background Deoxyribonucleotides are synthesised de novo at the diphosphate level through reduction of the 2’-hydroxyl group of the corresponding ribonucleotides (see pyrimidine deoxyribonucleotides de novo biosynthesis I). This reduction is mediated by the key enzyme ribonucleoside-diphosphate reductase. The de novo synthesis of ribonucleotides is very expensive, and organisms have adapted to salvage potential precursors from their environment. Since nucleotides can not be imported into the cell due to the negative charge of the phosphate groups, salvage is limited to free bases and nucleosides. Salvage is very important for many types of organisms and cells. It has been shown that in quiescent or terminally differentiated mammalian cells, resting in the G0 phase, ribonucleotide reductase is not produced due to a block during transcription and the cells rely on salvage for deoxyribonucleotides for DNA repair [PMID 3044582, 1696835]. Similarly, the salvage pathway is the sole provider of deoxyribonucleotides to be used in DNA repair or mitochondrial DNA replication in G1 cells. Studies with the plant Arabidopsis thaliana showed that uracil salvage is necessary for early development [PMID 19563437] and that uridine salvage plays a crucial role in photoassimilate allocation and partioning [PMID 21828290]. The deoxyribonucleosides enter through the cell membrane by facilitated diffusion via a low affinity, high capacity, non-concentrative nucleoside carrier protein with a wide specificity, possessed by almost all animal cells [PMID 3048401]. The next step in the salvage pathway is the phosphorylation of the nucleosides to monophosphates. Once phosphorylation occurs, the nucleotides are trapped intracellularly due to their negative charge. About This Pathway As shown in the pathway pyrimidine deoxyribonucleosides salvage, the deoxyribonucleosides are imported into the cell and phosphorylated by deoxyribonucleoside kinases at the 5' position. The monophosphates are then phosphorylated further to form the triphosphates that are required for DNA synthesis, as described in this pathway. dTMP is phosphorylated to the diphosphate form by a specific dTMP kinase (EC 2.7.4.9), while dCMP is phosphorylated in eukaryotes by the bifunctional UMP/CMP kinase (EC 2.7.4.14) and in prokaryotes by a dedicated (d)CMP kinase (EC 2.7.4.25). Both diphosphates, dUDP and dCDP, are phosphorylated to the triphosphate forms by the broad-substrate range nucleoside-diphosphate kinase (EC 2.7.4.6).

Reaction steps:
1. ATP + dCMP => ADP + dCDP (EC 2.7.4.25, 2.7.4.14, 2.7.4.13; RXN-7913)
   enzyme: (d)CMP kinase, encoded by Zm00039ab262320
2. ATP + dCDP => ADP + dCTP (EC 2.7.4.6; DCDPKIN-RXN)
   enzyme: nucleoside-diphosphate kinase, encoded by Zm00039ab024040, Zm00039ab167900, Zm00039ab185000, Zm00039ab303800, Zm00039ab328620, Zm00039ab352920, Zm00039ab380130, Zm00039ab418970
3. ATP + dTMP => ADP + dTDP (EC 2.7.4.12, 2.7.4.13, 2.7.4.9; DTMPKI-RXN)
   no enzyme is linked to this step in the database
4. ATP + dTDP => ADP + dTTP (EC 2.7.4.6; DTDPKIN-RXN)
   enzyme: nucleoside-diphosphate kinase, encoded by Zm00039ab024040, Zm00039ab167900, Zm00039ab185000, Zm00039ab303800, Zm00039ab328620, Zm00039ab352920, Zm00039ab380130, Zm00039ab418970

Genes (9): Zm00039ab262320, Zm00039ab024040, Zm00039ab167900, Zm00039ab185000, Zm00039ab303800, Zm00039ab328620, Zm00039ab352920, Zm00039ab380130, Zm00039ab418970
